Taurine biosynthesis in Nomascus leucogenys

Class: Organosulfur biosynthesis. Proteins placed by automatic annotation (unreviewed entries).

Sub-pathway: hypotaurine from L-cysteine
Step 1 of 2: cysteine dioxygenase (EC 1.13.11.20). Genes: CDO1 (A0A2I3G8L2)
  L-cysteine + O2 = 3-sulfino-L-alanine + H(+) [RHEA:20441]
